LPS lipid A biosynthesis in Pontibacter diazotrophicus

Class: Bacterial outer membrane biogenesis. Proteins placed by automatic annotation (unreviewed entries).

Member: UDP-3-O-(3-hydroxymyristoyl)glucosamine N-acyltransferase (EC 2.3.1.191). Genes: lpxD (DXT99_05360, A0A3D8LF79)
  a UDP-3-O-[(3R)-3-hydroxyacyl]-alpha-D-glucosamine + a (3R)-hydroxyacyl-[ACP] = a UDP-2-N,3-O-bis[(3R)-3-hydroxyacyl]-alpha-D-glucosamine + holo-[ACP] + H(+) [RHEA:53836]
